# Porphyrin metabolism - Acinetobacter lactucae
KEGG pathway alc00860
Organism: Acinetobacter lactucae (Prokaryotes > Bacteria > other Gammaproteobacteria > Acinetobacter)
Projected from a reference pathway through KEGG orthologs, so not all of it need apply to this organism.
Class: Metabolism > Metabolism of cofactors and vitamins

Heme biosynthesis, plants and bacteria, glutamate => heme (module M00121, complete in this genome):
1. L-Glutamate => L-Glutamyl-tRNA(Glu). tRNA(Glu) + L-Glutamate + ATP <=> L-Glutamyl-tRNA(Glu) + Diphosphate + AMP (R05578, EC 6.1.1.17). Catalysed by glutamyl-tRNA synthetase: OTEC02_01450.
2. L-Glutamyl-tRNA(Glu) => (S)-4-Amino-5-oxopentanoate. L-Glutamyl-tRNA(Glu) + NADPH + H+ <=> (S)-4-Amino-5-oxopentanoate + tRNA(Glu) + NADP+ (R04109, EC 1.2.1.70). Catalysed by glutamyl-tRNA reductase: OTEC02_14750.
3. (S)-4-Amino-5-oxopentanoate => 5-Aminolevulinate. 5-Aminolevulinate <=> (S)-4-Amino-5-oxopentanoate (R02272, EC 5.4.3.8). Catalysed by glutamate-1-semialdehyde 2,1-aminomutase: OTEC02_05055.
4. 5-Aminolevulinate => Porphobilinogen. 2 5-Aminolevulinate <=> Porphobilinogen + 2 H2O (R00036, EC 4.2.1.24). Catalysed by porphobilinogen synthase: OTEC02_14415.
5. Porphobilinogen => Hydroxymethylbilane. 4 Porphobilinogen + H2O <=> Hydroxymethylbilane + 4 Ammonia (R00084, EC 2.5.1.61). Catalysed by hydroxymethylbilane synthase: OTEC02_17455.
6. Hydroxymethylbilane => Uroporphyrinogen III. Hydroxymethylbilane <=> Uroporphyrinogen III + H2O (R03165, EC 4.2.1.75). Catalysed by uroporphyrinogen-III synthase: OTEC02_17450.
7. Uroporphyrinogen III => Coproporphyrinogen III. Uroporphyrinogen III <=> Coproporphyrinogen III + 4 CO2 (R03197, EC 4.1.1.37). Catalysed by uroporphyrinogen decarboxylase: OTEC02_05425.
8. Coproporphyrinogen III => Protoporphyrinogen IX. Coproporphyrinogen III + Oxygen <=> Protoporphyrinogen IX + 2 CO2 + 2 H2O (R03220, EC 1.3.3.3). Catalysed by coproporphyrinogen III oxidase: OTEC02_01960. Alternatively: Coproporphyrinogen III + 2 S-Adenosyl-L-methionine <=> Protoporphyrinogen IX + 2 CO2 + 2 L-Methionine + 2 5'-Deoxyadenosine (R06895, EC 1.3.98.3). Catalysed by oxygen-independent coproporphyrinogen III oxidase: OTEC02_03380.
9. Protoporphyrinogen IX => Protoporphyrin. Protoporphyrinogen IX + 3 Acceptor <=> Protoporphyrin + 3 Reduced acceptor (R12605, EC 1.3.99.-). Catalysed by protoporphyrinogen IX oxidase: OTEC02_14635.
10. Protoporphyrin => Heme. Protoporphyrin + Fe2+ <=> Heme + 2 H+ (R00310, EC 4.98.1.1). Catalysed by protoporphyrin/coproporphyrin ferrochelatase: OTEC02_16860.

Siroheme biosynthesis, glutamyl-tRNA => siroheme (module M00846, complete in this genome):
1. L-Glutamyl-tRNA(Glu) => (S)-4-Amino-5-oxopentanoate. Reaction R04109 (OTEC02_14750), as in step 2 of module M00121.
2. (S)-4-Amino-5-oxopentanoate => 5-Aminolevulinate. Reaction R02272 (OTEC02_05055), as in step 3 of module M00121.
3. 5-Aminolevulinate => Porphobilinogen. Reaction R00036 (OTEC02_14415), as in step 4 of module M00121.
4. Porphobilinogen => Hydroxymethylbilane. Reaction R00084 (OTEC02_17455), as in step 5 of module M00121.
5. Hydroxymethylbilane => Uroporphyrinogen III. Reaction R03165 (OTEC02_17450), as in step 6 of module M00121.
6. Uroporphyrinogen III => Precorrin 2. 2 S-Adenosyl-L-methionine + Uroporphyrinogen III <=> 2 S-Adenosyl-L-homocysteine + Precorrin 2 (R03194, EC 2.1.1.107). Catalysed by uroporphyrin-III C-methyltransferase / precorrin-2 dehydrogenase / sirohydrochlorin ferrochelatase: OTEC02_03830.
7. Precorrin 2 => Sirohydrochlorin. Precorrin 2 + NAD+ <=> Sirohydrochlorin + NADH + H+ (R03947, EC 1.3.1.76). Catalysed by uroporphyrin-III C-methyltransferase / precorrin-2 dehydrogenase / sirohydrochlorin ferrochelatase: OTEC02_03830.
8. Sirohydrochlorin => Siroheme. Siroheme + 2 H+ <=> Fe2+ + Sirohydrochlorin (R02864, EC 4.99.1.4). Catalysed by uroporphyrin-III C-methyltransferase / precorrin-2 dehydrogenase / sirohydrochlorin ferrochelatase: OTEC02_03830.

Cobalamin biosynthesis, cobyrinate a,c-diamide => cobalamin (module M00122, partly present):
1. Cob(II)yrinate a,c diamide => Adenosyl cobyrinate a,c diamide. 2 ATP + 2 Cob(II)yrinate a,c diamide + [Reduced NADPH---hemoprotein reductase] <=> 2 Triphosphate + 2 Adenosyl cobyrinate a,c diamide + [Oxidized NADPH---hemoprotein reductase] (R12184, EC 2.5.1.17). Catalysed by cob(I)alamin adenosyltransferase: OTEC02_03040.
2. Adenosyl cobyrinate a,c diamide => Adenosyl cobyrinate hexaamide. Reaction R05225. No gene is listed for this step.
3. Adenosyl cobyrinate hexaamide => Adenosyl cobinamide. Reaction R07302. No gene is listed for this step.
4. Adenosyl cobinamide => Adenosyl cobinamide phosphate. Adenosyl cobinamide + ATP <=> Adenosyl cobinamide phosphate + ADP (R05221, EC 2.7.1.156). Catalysed by adenosylcobinamide kinase / adenosylcobinamide-phosphate guanylyltransferase: OTEC02_09980. Alternatively: Adenosyl cobinamide + GTP <=> Adenosyl cobinamide phosphate + GDP (R06558, EC 2.7.1.156). Catalysed by adenosylcobinamide kinase / adenosylcobinamide-phosphate guanylyltransferase: OTEC02_09980.
5. Adenosyl cobinamide phosphate => Adenosine-GDP-cobinamide. Adenosyl cobinamide phosphate + GTP <=> Adenosine-GDP-cobinamide + Diphosphate (R05222, EC 2.7.7.62). Catalysed by adenosylcobinamide kinase / adenosylcobinamide-phosphate guanylyltransferase: OTEC02_09980.
6. New starting compound: Dimethylbenzimidazole => N1-(5-Phospho-alpha-D-ribosyl)-5,6-dimethylbenzimidazole. Nicotinate D-ribonucleotide + Dimethylbenzimidazole <=> Nicotinate + N1-(5-Phospho-alpha-D-ribosyl)-5,6-dimethylbenzimidazole + H+ (R04148, EC 2.4.2.21). Catalysed by nicotinate-nucleotide--dimethylbenzimidazole phosphoribosyltransferase: OTEC02_09975.
7. N1-(5-Phospho-alpha-D-ribosyl)-5,6-dimethylbenzimidazole => alpha-Ribazole. N1-(5-Phospho-alpha-D-ribosyl)-5,6-dimethylbenzimidazole + H2O <=> alpha-Ribazole + Orthophosphate (R04594, EC 3.1.3.73). Catalysed by alpha-ribazole phosphatase: OTEC02_09970.
8. Adenosine-GDP-cobinamide + alpha-Ribazole => Cobamide coenzyme. Reaction R05223. No gene is listed for this step.

Further reactions:
  Coproporphyrin III => Fe-coproporphyrin III. Fe-coproporphyrin III + 2 H+ <=> Coproporphyrin III + Fe2+ (R11329, EC 4.99.1.9). Catalysed by protoporphyrin/coproporphyrin ferrochelatase: OTEC02_16860.
  Cob(I)yrinate a,c diamide => Adenosyl cobyrinate a,c diamide. Cob(I)yrinate a,c diamide + ATP <=> Adenosyl cobyrinate a,c diamide + Triphosphate (R05220, EC 2.5.1.17). Catalysed by cob(I)alamin adenosyltransferase: OTEC02_03040.
  Uroporphyrinogen I => Coproporphyrinogen I. Uroporphyrinogen I <=> Coproporphyrinogen I + 4 CO2 (R04972, EC 4.1.1.37). Catalysed by uroporphyrinogen decarboxylase: OTEC02_05425.
  Fe2+ => Fe3+. Oxygen + 4 Fe2+ + 4 H+ <=> 4 Fe3+ + 2 H2O (R00078, EC 1.16.3.1). Catalysed by bacterioferritin: OTEC02_01600, OTEC02_14930.
  Heme => Heme O. Heme + H2O + trans,trans-Farnesyl diphosphate <=> Heme O + Diphosphate (R07411, EC 2.5.1.141). Catalysed by heme o synthase: OTEC02_06500.
  Heme => Biliverdin-IX-delta + Fe2+. Heme + 3 Reduced acceptor + 3 Oxygen <=> Biliverdin-IX-delta + CO + Fe2+ + 3 Acceptor + 3 H2O (R11816, EC 1.14.99.58). Catalysed by heme oxygenase (biliverdin-IX-beta and delta-forming): OTEC02_14295.
  Heme => Biliverdin-IX-beta + Fe2+. Heme + 3 Reduced acceptor + 3 Oxygen <=> Biliverdin-IX-beta + CO + Fe2+ + 3 Acceptor + 3 H2O (R11817, EC 1.14.99.58). Catalysed by heme oxygenase (biliverdin-IX-beta and delta-forming): OTEC02_14295.
  Cob(I)alamin => Cobamide coenzyme. ATP + Cob(I)alamin <=> Triphosphate + Cobamide coenzyme (R01492, EC 2.5.1.17). Catalysed by cob(I)alamin adenosyltransferase: OTEC02_03040.
  Cobinamide => Adenosyl cobinamide. ATP + Cobinamide <=> Triphosphate + Adenosyl cobinamide (R07268, EC 2.5.1.17). Catalysed by cob(I)alamin adenosyltransferase: OTEC02_03040.

Modules complete in this genome:
  Heme biosynthesis, plants and bacteria, glutamate => heme (M00121)
  Siroheme biosynthesis, glutamyl-tRNA => siroheme (M00846)
